Phosphorylation of CD3 and TCR zeta chains

Organism: Mus musculus
Source: Reactome R-MMU-202427

Inferred computationally, by protein orthology, from the curated human pathway; names of forms and residue numbers follow that pathway's proteins.

References, PMID: 10375551

Part of: TCR signaling

Steps in order:

(1) PTPN22 dissociates from CSK
Inputs: PTPN22:CSK
Outputs: CSK + PTPN22
Location: cytosol
Where:
  PTPN22:CSK = complex of CSK, PTPN22
References, PMID: 22426112
Followed by: step 6
Leads on, in another pathway, to: PTPN22 dephosphorylates ZAP70 (in Translocation of ZAP-70 to Immunological synapse)

(2) Interaction of Csk with PAG
Inputs: CSK [cytosol] + phospho-Pag1 [plasma membrane]
Outputs: Csk:p-PAG [plasma membrane]
Where:
  phospho-Pag1: with O4'-phospho-L-tyrosine at 317
  Csk:p-PAG = complex of CSK, phospho-Pag1
References, PMID: 11827988, 12938237, 10790433
Followed by: step 3

(3) Inactivation of Lck by Csk
Inputs: Antigen-bearing MHC Class II : TCR complex:CD4:Lck [plasma membrane] + ATP [cytosol]
Outputs: ADP [cytosol] + Antigen-bearing MHC Class II : TCR complex:CD4:p-Lck(Y505) [plasma membrane]
Catalyst: Csk:p-PAG [plasma membrane], protein tyrosine kinase activity (active unit: CSK) (EC 2.7.10.2)
Inhibited by: CD45,CD148 [plasma membrane]
Where:
  Antigen-bearing MHC Class II : TCR complex:CD4:Lck = complex of MHC Class II bearing antigen peptide, LCK, CD4, T-cell receptor complex
  MHC Class II bearing antigen peptide = complex of MHC class II alpha/beta dimer, MHC class II epitopes
  MHC class II alpha/beta dimer = complex of HLA II beta chain, HLA II alpha chain
  HLA II beta chain = any of H2-Ab1(33-261), Homologues of HLA class II histocompatibility antigen, DR beta 4 chain
  Homologues of HLA class II histocompatibility antigen, DR beta 4 chain = any of H2-Eb1, H2-Eb2
  HLA II alpha chain = any of H2-Aa(24-255), H2-Ea
  T-cell receptor complex = complex of 2 CD247-1, CD3 epsilon delta, CD3 epsilon gamma, T-cell receptor
  CD3 epsilon delta = complex of CD3E, CD3D
  CD3 epsilon gamma = complex of CD3E, CD3G
  T-cell receptor = complex of TCR chain alpha, TCR chain beta
  TCR chain alpha = any of TRAC, Trav19, Trav16
  TCR chain beta = any of Homologues of TRBC1, Trbv16
  Homologues of TRBC1 = any of A0A075B5J3, Trbc2
  Antigen-bearing MHC Class II : TCR complex:CD4:p-Lck(Y505) = complex of MHC Class II bearing antigen peptide, CD4, T-cell receptor complex, p-Y505-LCK (Lck)
  p-Y505-LCK (Lck): with O4'-phospho-L-tyrosine at 505
  CD45,CD148 = any of PTPRC, PTPRJ
References, PMID: 15489910, 15489916
Followed by: step 4

(4) Dephosphorylation of Lck-pY505 by CD45
Inputs: H2O [cytosol] + Antigen-bearing MHC Class II : TCR complex:CD4:p-Lck(Y505) [plasma membrane]
Outputs: Antigen-bearing MHC Class II : TCR complex:CD4:Lck [plasma membrane] + Pi [cytosol]
Catalyst: CD45,CD148 [plasma membrane], protein tyrosine phosphatase activity (EC 3.1.3.48)
References, PMID: 21543337, 11827988, 10360179, 23580664, 19290918, 2530588, 20346773
Followed by: step 5

(5) Activation of Lck
Inputs: Antigen-bearing MHC Class II : TCR complex:CD4:Lck [plasma membrane] + ATP [cytosol]
Outputs: ADP [cytosol] + Antigen-bearing MHC Class II :TCR complex:CD4: Lck phosphorylated at Tyr394 [plasma membrane]
Catalyst: Antigen-bearing MHC Class II : TCR complex:CD4:Lck [plasma membrane], protein tyrosine kinase activity (active unit: LCK) (EC 2.7.10.2)
Where:
  Antigen-bearing MHC Class II :TCR complex:CD4: Lck phosphorylated at Tyr394 = complex of p-Y394-LCK (Lck), MHC Class II bearing antigen peptide, CD4, T-cell receptor complex
  p-Y394-LCK (Lck): with O4'-phospho-L-tyrosine at 394
References, PMID: 11827988, 15489916
Followed by: step 7, step 6

(6) Inactivation of LCK by LYP
Inputs: H2O [cytosol] + Antigen-bearing MHC Class II :TCR complex:CD4: Lck phosphorylated at Tyr394 [plasma membrane]
Outputs: Antigen-bearing MHC Class II : TCR complex:CD4:Lck [plasma membrane] + Pi [cytosol]
Catalyst: PTPN22 [cytosol], protein tyrosine phosphatase activity (EC 3.1.3.48)
References, PMID: 10068674, 22426112, 16461343

(7) Phosphorylation of ITAM motifs in CD3 complexes
Inputs: 20 ATP [cytosol] + Antigen-bearing MHC Class II :TCR complex:CD4: Lck phosphorylated at Tyr394 [plasma membrane]
Outputs: 20 ADP [cytosol] + Antigen-bearing MHC Class II: TCR with phosphorylated ITAMs:CD4 [plasma membrane]
Catalyst: Antigen-bearing MHC Class II :TCR complex:CD4: Lck phosphorylated at Tyr394 [plasma membrane], protein tyrosine kinase activity (active unit: p-Y394-LCK (Lck)) (EC 2.7.10.2)
Where:
  Antigen-bearing MHC Class II: TCR with phosphorylated ITAMs:CD4 = complex of p-Y394-LCK (Lck), MHC Class II bearing antigen peptide, T-cell receptor complex with phosphorylated ITAMs, CD4
  T-cell receptor complex with phosphorylated ITAMs = complex of CD3 epsilon: CD3 delta with phosphorylated ITAMs, p-6Y-CD247 dimer, CD3 epsilon: CD3 gamma with phosphorylated ITAM, T-cell receptor
  CD3 epsilon: CD3 delta with phosphorylated ITAMs = complex of phospho-Cd3e, phospho-Cd3d
  phospho-Cd3e: with O4'-phospho-L-tyrosine at 188, O4'-phospho-L-tyrosine at 199
  phospho-Cd3d: with O4'-phospho-L-tyrosine at 149, O4'-phospho-L-tyrosine at 160
  p-6Y-CD247 dimer = complex of 2 phospho-Cd247
  phospho-Cd247: with O4'-phospho-L-tyrosine at 72, O4'-phospho-L-tyrosine at 83, O4'-phospho-L-tyrosine at 111, O4'-phospho-L-tyrosine at 123, O4'-phospho-L-tyrosine at 142, O4'-phospho-L-tyrosine at 153
  CD3 epsilon: CD3 gamma with phosphorylated ITAM = complex of phospho-Cd3e, phospho-Cd3g
  phospho-Cd3g: with O4'-phospho-L-tyrosine at 160, O4'-phospho-L-tyrosine at 171
References, PMID: 15084594, 16364187
Leads on, in another pathway, to: Dephosphorylation of CD3-zeta by PD-1 bound phosphatases (in PD-1 signaling); Recruitment of ZAP-70 to phosphorylated ITAMs (in Translocation of ZAP-70 to Immunological synapse)

Participating genes (22): A0A075B5J3, Cd247, Cd3d, Cd3e, Cd3g, Cd4, Csk, H2-Aa, H2-Ab1, H2-Ea, H2-Eb1, H2-Eb2, Lck, Pag1, Ptpn22, Ptprc, Ptprj, Trac, Trav16, Trav19, Trbc2, Trbv16